# Apoptosis - fly - Embiotoca jacksoni (black perch)
KEGG pathway eja04214
Organism: Embiotoca jacksoni (black perch) (Eukaryotes > Animals > Fishes > other Teleostei)
Projected from a reference pathway through KEGG orthologs, so not all of it need apply to this organism.
Class: Cellular Processes > Cell growth and death

Interactions and regulation (reference wiring, genes placed by orthology)
- Key: -> activation, -| inhibition, => induced expression, =| repressed expression, --- binding, -+- dissociation, ..> indirect effect, -/- lost interaction, ... state change.
- 138207326 [ELF1_2_4]/138208149 [ELF1_2_4]/138211187 [ELF1_2_4] => casp7/138204527 [CASP7]
- prdx4 -| xiap
- xiap -| casp7/138204527 [CASP7]; traf4a
- casp7/138204527 [CASP7] -| btf3l4; lmnb2/lmnb1/lmnl3; eif5; parp1
- traf4a -> map3k5/138193742 [MAP3K5]
- map3k5/138193742 [MAP3K5] -> mapk8a group (mapk8a, mapk8b, mapk10, mapk9) (indirect effect)
- mapk8a group -> jun/june/138207467 [JUN] (phosphorylation)
- jun/june/138207467 [JUN] => dusp10
- dusp10 -| mapk8a group
- eif2ak3 -> atf4b/atf4a
- atf4b/atf4a -| xiap (repression)
- 138199946 [HTRA2] -| xiap
- casp10/casp8/138207360 [CASP8] -> casp7/138204527 [CASP7]
- egfra/138215429 [EGFR] -> kras/138198127 [KRAS]
- kras/138198127 [KRAS] -> braf
- braf -> mapk3/mapk1
- the complex of sav1 + lats2/lats1 -| xiap (repression)
- atm -> tp63
- atr -> tp63
- traf6 -> the complex of tab2 + map3k7/138194643 [MAP3K7]
- map3k7/138194643 [MAP3K7] -> map2k7 (phosphorylation)
- map2k7 -> mapk8a group (phosphorylation)

Genes
- btf3l4 (138198752): transcription factor BTF3 homolog 4 [K01527]
- apaf1 (138207565): apoptotic protease-activating factor [K02084]
- boka (138198525): Bcl-2-related ovarian killer protein [K02561]
- bokb (138202944): Bcl-2-related ovarian killer protein [K02561]
- traf6 (138208093): TNF receptor-associated factor 6 [K03175; EC 2.3.2.27]
- eif5 (138205117): translation initiation factor 5 [K03262]
- prdx4 (138196451): (RefSeq) peroxiredoxin-4 [K03386; EC 1.11.1.24]
- egfra (138203074): (RefSeq) epidermal growth factor receptor isoform X1 [K04361; EC 2.7.10.1]
- 138215429: melanoma receptor tyrosine-protein kinase-like [K04361; EC 2.7.10.1]
- braf (138202424): (RefSeq) serine\/threonine-protein kinase B-raf isoform X1 [K04365; EC 2.7.11.1]
- mapk3 (138198379): mitogen-activated protein kinase 3 [K04371; EC 2.7.11.24]
- mapk1 (138215742): mitogen-activated protein kinase 1 [K04371; EC 2.7.11.24]
- atf4b (138198294): cyclic AMP-dependent transcription factor ATF-4 [K04374]
- atf4a (138208874): cyclic AMP-dependent transcription factor ATF-4 [K04374]
- casp7 (138201944): (RefSeq) caspase-7 [K04397; EC 3.4.22.60]
- 138204527: caspase-3-like [K04397; EC 3.4.22.60]
- casp10 (138200896): caspase-8 isoform X1 [K04398; EC 3.4.22.61]
- casp8 (138207359): caspase-8 [K04398; EC 3.4.22.61]
- 138207360: caspase-8-like [K04398; EC 3.4.22.61]
- tab2 (138205519): TGF-beta-activated kinase 1 and MAP3K7-binding protein 2 isoform X1 [K04404]
- 138193742: mitogen-activated protein kinase kinase kinase 5 isoform X1 [K04426; EC 2.7.11.25]
- map3k5 (138205699): (RefSeq) mitogen-activated protein kinase kinase kinase 5 [K04426; EC 2.7.11.25]
- 138194643: mitogen-activated protein kinase kinase kinase 7-like [K04427; EC 2.7.11.25]
- map3k7 (138205583): mitogen-activated protein kinase kinase kinase 7 isoform X1 [K04427; EC 2.7.11.25]
- map2k7 (138208697): (RefSeq) dual specificity mitogen-activated protein kinase kinase 7 isoform X1 [K04431; EC 2.7.12.2]
- mapk8a (138195395): mitogen-activated protein kinase 8 isoform X1 [K04440; EC 2.7.11.24]
- mapk8b (138202248): mitogen-activated protein kinase 8 isoform X1 [K04440; EC 2.7.11.24]
- mapk10 (138210882): mitogen-activated protein kinase 10 isoform X1 [K04440; EC 2.7.11.24]
- mapk9 (138211006): mitogen-activated protein kinase 9 isoform X1 [K04440; EC 2.7.11.24]
- jun (138198584): transcription factor Jun isoform X1 [K04448]
- 138207467: transcription factor AP-1 [K04448]
- june (138210089): junE proto-oncogene, AP-1 transcription factor subunit [K04448]
- xiap (138211467): E3 ubiquitin-protein ligase XIAP [K04725; EC 2.3.2.27]
- aifm1 (138196595): apoptosis-inducing factor 1 [K04727; EC 1.-.-.-]
- atm (138197101): (RefSeq) serine-protein kinase ATM [K04728; EC 2.7.11.1]
- tspo (138194920): translocator protein [K05770]
- mfn2 (138192069): mitofusin-2 [K06030; EC 3.6.5.-]
- atr (138200160): (RefSeq) serine\/threonine-protein kinase ATR [K06640; EC 2.7.11.1]
- lmnb2 (138199061): lamin B [K07611]
- lmnb1 (138204996): lamin B [K07611]
- lmnl3 (138212516): lamin B [K07611]
- 138198127: GTPase KRas [K07827]
- kras (138205776): GTPase KRas [K07827]
- rhot1a (138198080): mitochondrial Rho GTPase 1 [K07870; EC 3.6.5.-]
- rhot1b (138208963): mitochondrial Rho GTPase 1 [K07870; EC 3.6.5.-]
- 138199946: serine protease HTRA2, mitochondrial-like isoform X1 [K08669; EC 3.4.21.108]
- 138200893: cytochrome c-like [K08738]
- lats2 (138201503): (RefSeq) serine\/threonine-protein kinase LATS2 [K08791; EC 2.7.11.1]
- lats1 (138205624): (RefSeq) serine\/threonine-protein kinase LATS1 [K08791; EC 2.7.11.1]
- eif2ak3 (138205097): (RefSeq) eukaryotic translation initiation factor 2-alpha kinase 3 [K08860; EC 2.7.11.1]
- 138207326: ETS-related transcription factor Elf-1-like isoform X1 [K09428]
- 138208149: LOW QUALITY PROTEIN: ETS-related transcription factor Elf-2-like [K09428]
- 138211187: LOW QUALITY PROTEIN: ETS-related transcription factor Elf-2-like [K09428]
- traf4a (138205367): TNF receptor-associated factor 4 [K09848]
- tp63 (138198999): tumor protein p63 [K10149]
- birc6 (138193689): (RefSeq) baculoviral IAP repeat-containing protein 6 isoform X1 [K10586; EC 2.3.2.23]
- sav1 (138204958): scaffold protein salvador [K16686]
- 138191896: dynamin-1-like protein isoform X1 [K17065; EC 3.6.5.5]
- 138202645: dynamin-1-like protein isoform X1 [K17065; EC 3.6.5.5]
- dnm1l (138205935): dynamin-1-like protein isoform X1 [K17065; EC 3.6.5.5]
- dusp10 (138213205): (RefSeq) dual specificity protein phosphatase 10 [K20216; EC 3.1.3.16, 3.1.3.48]
- parp1 (138203424): (RefSeq) poly [ADP-ribose] polymerase 1 [K24070; EC 2.4.2.30]
